L-isoleucine biosynthesis in Aspergillus flavus NRRL3357

Class: Amino-acid biosynthesis. Proteins placed by automatic annotation (unreviewed entries).

Sub-pathway: 2-oxobutanoate from L-threonine
Step 1 of 1: threonine ammonia-lyase (EC 4.3.1.19). Genes: F9C07_2104746 (A0A7G5K138)
  L-threonine = 2-oxobutanoate + NH4(+) [RHEA:22108]

Sub-pathway: L-isoleucine from 2-oxobutanoate
Step 1 of 4: acetolactate synthase (EC 2.2.1.6). Genes: F9C07_2277705 (A0A7U2MEW4), F9C07_2284175 (A0A7U2MWA8)
  2 pyruvate + H(+) = (2S)-2-acetolactate + CO2 [RHEA:25249]
Step 2 of 4: ketol-acid reductoisomerase (NADP(+)) (EC 1.1.1.86); ketol-acid reductoisomerase [NAD(P)(+)] (EC 1.1.1.383). Genes: F9C07_6639 (B8NEC1)
  (2R)-2,3-dihydroxy-3-methylbutanoate + NADP(+) = (2S)-2-acetolactate + NADPH + H(+) [RHEA:22068]
  (2R,3R)-2,3-dihydroxy-3-methylpentanoate + NADP(+) = (S)-2-ethyl-2-hydroxy-3-oxobutanoate + NADPH + H(+) [RHEA:13493]
Step 3 of 4: dihydroxy-acid dehydratase (EC 4.2.1.9). Genes: F9C07_2281409 (B8N7W8), F9C07_11055 (A0A7G5JNI1), F9C07_2256829 (A0A7U2QZ67)
  (2R,3R)-2,3-dihydroxy-3-methylpentanoate = (S)-3-methyl-2-oxopentanoate + H2O [RHEA:27694]
  (2R)-2,3-dihydroxy-3-methylbutanoate = 3-methyl-2-oxobutanoate + H2O [RHEA:24809]

Not placed at a step:
Other members. Genes: F9C07_2282000 (B8N9W8)
